Lysine degradation - Candidatus Mycobacterium wuenschmannii
KEGG pathway mwu00310
Organism: Candidatus Mycobacterium wuenschmannii (Prokaryotes > Bacteria > Actinomycetota > Mycobacterium)
The steps and any description are KEGG's general ones. This genome's genes are matched to them by orthology.
Class: Metabolism > Amino acid metabolism

[Reactions]
* 5-Aminopentanoate <=> 5-Oxopentanoate. 5-Aminopentanoate + 2-Oxoglutarate <=> 5-Oxopentanoate + L-Glutamate (R02274, EC 2.6.1.48). Catalysed by 4-aminobutyrate aminotransferase / (S)-3-amino-2-methylpropionate transaminase / 5-aminovalerate transaminase: gabT (PT015_03220).
* 5-Oxopentanoate <=> Glutarate. 5-Oxopentanoate + NAD+ + H2O <=> Glutarate + NADH + H+ (R02401, EC 1.2.1.20). Catalysed by succinate-semialdehyde dehydrogenase / glutarate-semialdehyde dehydrogenase: PT015_10555, PT015_19560.
* Glutaryl-CoA => Crotonoyl-CoA. Glutaryl-CoA + Electron-transferring flavoprotein <=> Crotonoyl-CoA + Reduced electron-transferring flavoprotein + CO2 (R02488, EC 1.3.8.6). Catalysed by glutaryl-CoA dehydrogenase: PT015_20385.
* Crotonoyl-CoA => (S)-3-Hydroxybutanoyl-CoA. (S)-3-Hydroxybutanoyl-CoA <=> Crotonoyl-CoA + H2O (R03026, EC 4.2.1.17). Catalysed by enoyl-CoA hydratase: PT015_01000, PT015_04080, PT015_08855, PT015_11950; 3-hydroxyacyl-CoA dehydrogenase / enoyl-CoA hydratase / 3-hydroxybutyryl-CoA epimerase: PT015_13760.
* (S)-3-Hydroxybutanoyl-CoA <=> Acetoacetyl-CoA. (S)-3-Hydroxybutanoyl-CoA + NAD+ <=> Acetoacetyl-CoA + NADH + H+ (R01975, EC 1.1.1.35). Catalysed by 3-hydroxyacyl-CoA dehydrogenase / enoyl-CoA hydratase / 3-hydroxybutyryl-CoA epimerase: PT015_13760.
* Acetoacetyl-CoA => Acetyl-CoA. 2 Acetyl-CoA <=> CoA + Acetoacetyl-CoA (R00238, EC 2.3.1.9). Catalysed by acetyl-CoA C-acetyltransferase: PT015_05830, PT015_09475, PT015_09670, PT015_11930, PT015_12865, PT015_13420, PT015_13510, PT015_13765, PT015_14870, PT015_15300, PT015_15410, PT015_15495, PT015_19615, PT015_06105.
* Enzyme N6-(dihydrolipoyl)lysine => Enzyme N6-(lipoyl)lysine. Enzyme N6-(dihydrolipoyl)lysine + NAD+ <=> Enzyme N6-(lipoyl)lysine + NADH + H+ (R07618, EC 1.8.1.4). Catalysed by dihydrolipoyl dehydrogenase: lpdA (PT015_20950).
* 4-Trimethylammoniobutanal => 4-Trimethylammoniobutanoate. 4-Trimethylammoniobutanal + NAD+ + H2O <=> 4-Trimethylammoniobutanoate + NADH + H+ (R03283, EC 1.2.1.3). Catalysed by aldehyde dehydrogenase (NAD+): PT015_00665, PT015_08985, PT015_09525, PT015_09945, PT015_10130, PT015_11110, PT015_13945, PT015_14910, PT015_18655, PT015_18980, PT015_19505, PT015_20175.
